Protein modification > glycosylation > N-linked glycosylation
Zostera marina, MapMan bin assignment (PLAZA 5.0)

Identifier: 18.1.1
Parent bin: Protein modification > glycosylation
Child terms with annotated genes: Protein modification > glycosylation > N-linked glycosylation > dolichol-phosphate biosynthesis (5); Protein modification > glycosylation > N-linked glycosylation > DPMS dolichol-phosphate-mannose synthase complex (2); Protein modification > glycosylation > N-linked glycosylation > dolichol-phosphate-glucose synthase (ALG5) (1); Protein modification > glycosylation > N-linked glycosylation > dolichol-phosphate-linked oligosaccharide precursor assembly (15); Protein modification > glycosylation > N-linked glycosylation > oligosaccharyl transferase (OST) complex (10); Protein modification > glycosylation > N-linked glycosylation > complex N-glycan maturation (12); Protein modification > glycosylation > N-linked glycosylation > paucimannosidic N-glycan formation (3)

Protein modification > glycosylation > N-linked glycosylation > dolichol-phosphate biosynthesis (5):
Zosma01g10620 Zosma01g24360 Zosma01g10610 Zosma02g03280 Zosma04g18850

Protein modification > glycosylation > N-linked glycosylation > DPMS dolichol-phosphate-mannose synthase complex (2):
- Zosma02g23440
- Zosma03g15530

Protein modification > glycosylation > N-linked glycosylation > dolichol-phosphate-glucose synthase (ALG5) (1):
- Zosma02g00470

Protein modification > glycosylation > N-linked glycosylation > dolichol-phosphate-linked oligosaccharide precursor assembly (15):
- Zosma01g15920
- Zosma03g33590
- Zosma06g29800
- Zosma06g05630
- Zosma01g21750
- Zosma01g30720
- Zosma01g33560
- Zosma03g19130
- Zosma01g38620
- Zosma02g14720
- Zosma06g21570
- Zosma189g00050
- Zosma03g29690
- Zosma01g37240
- Zosma01g20100

Protein modification > glycosylation > N-linked glycosylation > oligosaccharyl transferase (OST) complex (10):
Zosma04g15800, Zosma06g04660, Zosma05g17990, Zosma01g08630, Zosma03g01800, Zosma03g24440, Zosma01g38010, Zosma03g31950, Zosma03g35260, Zosma03g36290

Protein modification > glycosylation > N-linked glycosylation > complex N-glycan maturation (12):
Zosma01g00650 Zosma01g11780 Zosma02g04900 Zosma02g23250 Zosma02g24290 Zosma03g20100 Zosma03g29090 Zosma03g33110 Zosma03g35290 Zosma03g35300 Zosma04g02750 Zosma06g22750

Protein modification > glycosylation > N-linked glycosylation > paucimannosidic N-glycan formation (3):
- Zosma01g16720
- Zosma03g05630
- Zosma04g01920
